Organism: Malus domestica
Source: MapMan bin assignment (PLAZA 5.0)

Biosynthetic protein (2):
MD11G1224800 MD03G1210100

Hydoxyethylthiazole kinase (1):
MD13G1229700

MapMan bin: Coenzyme metabolism > thiamine pyrophosphate biosynthesis > thiazole biosynthesis
Identifier: 7.2.2
Parent bin: Coenzyme metabolism > thiamine pyrophosphate biosynthesis
Child terms with annotated genes: Coenzyme metabolism > thiamine pyrophosphate biosynthesis > thiazole biosynthesis > biosynthetic protein (Thi4) (2); Coenzyme metabolism > thiamine pyrophosphate biosynthesis > thiazole biosynthesis > hydoxyethylthiazole kinase (1)
